# Glycine, serine and threonine metabolism - Planococcus daihaiensis
KEGG pathway pdai00260
Organism: Planococcus daihaiensis (Prokaryotes > Bacteria > Bacilli > Planococcus)
Genes are placed on KEGG's reference pathway by orthology. The organism may not use every step.
Only part of this genome's gene assignments is listed here.
Class: Metabolism > Amino acid metabolism

Glycine cleavage system (module M00621, partly present)
1) Glycine + Lipoylprotein => [Protein]-S8-aminomethyldihydrolipoyllysine + CO2. Reaction R03425.
2) [Protein]-S8-aminomethyldihydrolipoyllysine + Tetrahydrofolate <=> Dihydrolipoylprotein + 5,10-Methylenetetrahydrofolate + Ammonia (R04125, EC 2.1.2.10). Catalysed by glycine cleavage system T protein (aminomethyltransferase): gcvT (DHX103_15780).
3) Dihydrolipoylprotein => Lipoylprotein. Dihydrolipoylprotein + NAD+ <=> Lipoylprotein + NADH + H+ (R03815, EC 1.8.1.4). Catalysed by dihydrolipoyl dehydrogenase: lpdA (DHX103_02240).
4) From the substrate of step 2: Glycine + Tetrahydrofolate => Ammonia + 5,10-Methylenetetrahydrofolate. Glycine + Tetrahydrofolate + NAD+ <=> 5,10-Methylenetetrahydrofolate + Ammonia + CO2 + NADH + H+ (R01221, EC 1.4.1.27). Catalysed by dihydrolipoyl dehydrogenase: lpdA; glycine cleavage system T protein (aminomethyltransferase): gcvT.

Further reactions
L-Serine => Pyruvate. L-Serine <=> Pyruvate + Ammonia (R00220, EC 4.3.1.19). Catalysed by threonine dehydratase: ilvA (DHX103_03695).
L-Threonine => 2-Oxobutanoate. L-Threonine <=> 2-Oxobutanoate + Ammonia (R00996, EC 4.3.1.19). Catalysed by threonine dehydratase: ilvA.
